MapMan bin: Solute transport > carrier-mediated transport > ZIP family > metal cation transporter (ZIP13)
Species: Beta vulgaris
Database: MapMan bin assignment (PLAZA 5.0)
Identifier: 24.2.11.2
Parent bin: Solute transport > carrier-mediated transport > ZIP family

Genes assigned to this bin (1):
- EL10Ac7g17137
